A KEGG organism pathway
Organism: Actinobacillus genomosp. 1 (Prokaryotes > Bacteria > other Gammaproteobacteria > Actinobacillus)
Projected from a reference pathway through KEGG orthologs, so not all of it need apply to this organism.

[Reaction sequence 1 (genes listed for only part of it)]
1) Palmitoyl-CoA => trans-Hexadec-2-enoyl-CoA. Reaction R01279. No gene is listed for this step.
2) trans-Hexadec-2-enoyl-CoA <=> (S)-3-Hydroxyhexadecanoyl-CoA. (S)-3-Hydroxyhexadecanoyl-CoA <=> trans-Hexadec-2-enoyl-CoA + H2O (R04738, EC 4.2.1.17). Catalysed by 3-hydroxyacyl-CoA dehydrogenase / enoyl-CoA hydratase / 3-hydroxybutyryl-CoA epimerase: NYR63_04815.
3) (S)-3-Hydroxyhexadecanoyl-CoA <=> 3-Oxopalmitoyl-CoA. (S)-3-Hydroxyhexadecanoyl-CoA + NAD+ <=> 3-Oxopalmitoyl-CoA + NADH + H+ (R04737, EC 1.1.1.35). Catalysed by 3-hydroxyacyl-CoA dehydrogenase / enoyl-CoA hydratase / 3-hydroxybutyryl-CoA epimerase: NYR63_04815.
4) 3-Oxopalmitoyl-CoA <=> Tetradecanoyl-CoA + Acetyl-CoA. Tetradecanoyl-CoA + Acetyl-CoA <=> CoA + 3-Oxopalmitoyl-CoA (R03991, EC 2.3.1.16). Catalysed by acetyl-CoA acyltransferase: NYR63_04810.
5) Tetradecanoyl-CoA => trans-Tetradec-2-enoyl-CoA. Reaction R03990. No gene is listed for this step.
6) trans-Tetradec-2-enoyl-CoA <=> (S)-3-Hydroxytetradecanoyl-CoA. (S)-3-Hydroxytetradecanoyl-CoA <=> trans-Tetradec-2-enoyl-CoA + H2O (R04740, EC 4.2.1.17). Catalysed by 3-hydroxyacyl-CoA dehydrogenase / enoyl-CoA hydratase / 3-hydroxybutyryl-CoA epimerase: NYR63_04815.
7) (S)-3-Hydroxytetradecanoyl-CoA <=> 3-Oxotetradecanoyl-CoA. (S)-3-Hydroxytetradecanoyl-CoA + NAD+ <=> 3-Oxotetradecanoyl-CoA + NADH (R04739, EC 1.1.1.35). Catalysed by 3-hydroxyacyl-CoA dehydrogenase / enoyl-CoA hydratase / 3-hydroxybutyryl-CoA epimerase: NYR63_04815.
8) 3-Oxotetradecanoyl-CoA <=> Lauroyl-CoA + Acetyl-CoA. Lauroyl-CoA + Acetyl-CoA <=> CoA + 3-Oxotetradecanoyl-CoA (R03858, EC 2.3.1.16). Catalysed by acetyl-CoA acyltransferase: NYR63_04810.
9) Lauroyl-CoA => 2-trans-Dodecenoyl-CoA. Reaction R03857. No gene is listed for this step.
10) 2-trans-Dodecenoyl-CoA <=> (S)-3-Hydroxydodecanoyl-CoA. (S)-3-Hydroxydodecanoyl-CoA <=> 2-trans-Dodecenoyl-CoA + H2O (R04170, EC 4.2.1.17). Catalysed by 3-hydroxyacyl-CoA dehydrogenase / enoyl-CoA hydratase / 3-hydroxybutyryl-CoA epimerase: NYR63_04815.
11) (S)-3-Hydroxydodecanoyl-CoA <=> 3-Oxododecanoyl-CoA. (S)-3-Hydroxydodecanoyl-CoA + NAD+ <=> 3-Oxododecanoyl-CoA + NADH + H+ (R04741, EC 1.1.1.35). Catalysed by 3-hydroxyacyl-CoA dehydrogenase / enoyl-CoA hydratase / 3-hydroxybutyryl-CoA epimerase: NYR63_04815.
12) 3-Oxododecanoyl-CoA <=> Decanoyl-CoA + Acetyl-CoA. Decanoyl-CoA + Acetyl-CoA <=> CoA + 3-Oxododecanoyl-CoA (R04742, EC 2.3.1.16). Catalysed by acetyl-CoA acyltransferase: NYR63_04810.
13) Decanoyl-CoA => trans-Dec-2-enoyl-CoA. Reaction R04754. No gene is listed for this step.
14) trans-Dec-2-enoyl-CoA <=> (S)-Hydroxydecanoyl-CoA. (S)-Hydroxydecanoyl-CoA <=> trans-Dec-2-enoyl-CoA + H2O (R04744, EC 4.2.1.17). Catalysed by 3-hydroxyacyl-CoA dehydrogenase / enoyl-CoA hydratase / 3-hydroxybutyryl-CoA epimerase: NYR63_04815.
15) (S)-Hydroxydecanoyl-CoA <=> 3-Oxodecanoyl-CoA. Reaction R04743. No gene is listed for this step.
16) 3-Oxodecanoyl-CoA <=> Octanoyl-CoA + Acetyl-CoA. Octanoyl-CoA + Acetyl-CoA <=> CoA + 3-Oxodecanoyl-CoA (R03778, EC 2.3.1.16). Catalysed by acetyl-CoA acyltransferase: NYR63_04810.
17) Octanoyl-CoA => trans-Oct-2-enoyl-CoA. Reaction R03777. No gene is listed for this step.
18) trans-Oct-2-enoyl-CoA <=> (S)-3-Hydroxyoctanoyl-CoA. (S)-3-Hydroxyoctanoyl-CoA <=> trans-Oct-2-enoyl-CoA + H2O (R04746, EC 4.2.1.17). Catalysed by 3-hydroxyacyl-CoA dehydrogenase / enoyl-CoA hydratase / 3-hydroxybutyryl-CoA epimerase: NYR63_04815.
19) (S)-3-Hydroxyoctanoyl-CoA <=> 3-Oxooctanoyl-CoA. (S)-3-Hydroxyoctanoyl-CoA + NAD+ <=> 3-Oxooctanoyl-CoA + NADH + H+ (R04745, EC 1.1.1.35). Catalysed by 3-hydroxyacyl-CoA dehydrogenase / enoyl-CoA hydratase / 3-hydroxybutyryl-CoA epimerase: NYR63_04815.
20) 3-Oxooctanoyl-CoA <=> Hexanoyl-CoA + Acetyl-CoA. Hexanoyl-CoA + Acetyl-CoA <=> CoA + 3-Oxooctanoyl-CoA (R04747, EC 2.3.1.16). Catalysed by acetyl-CoA acyltransferase: NYR63_04810.
21) Hexanoyl-CoA => trans-Hex-2-enoyl-CoA. Reaction R04751. No gene is listed for this step.
22) trans-Hex-2-enoyl-CoA <=> (S)-Hydroxyhexanoyl-CoA. (S)-Hydroxyhexanoyl-CoA <=> trans-Hex-2-enoyl-CoA + H2O (R04749, EC 4.2.1.17). Catalysed by 3-hydroxyacyl-CoA dehydrogenase / enoyl-CoA hydratase / 3-hydroxybutyryl-CoA epimerase: NYR63_04815.
23) (S)-Hydroxyhexanoyl-CoA <=> 3-Oxohexanoyl-CoA. (S)-Hydroxyhexanoyl-CoA + NAD+ <=> 3-Oxohexanoyl-CoA + NADH + H+ (R04748, EC 1.1.1.35). Catalysed by 3-hydroxyacyl-CoA dehydrogenase / enoyl-CoA hydratase / 3-hydroxybutyryl-CoA epimerase: NYR63_04815.
24) 3-Oxohexanoyl-CoA <=> Butanoyl-CoA + Acetyl-CoA. Acetyl-CoA + Butanoyl-CoA <=> CoA + 3-Oxohexanoyl-CoA (R01177, EC 2.3.1.16). Catalysed by acetyl-CoA acyltransferase: NYR63_04810.
25) Butanoyl-CoA => Crotonoyl-CoA. Reaction R01175. No gene is listed for this step.
26) Crotonoyl-CoA <=> (S)-3-Hydroxybutanoyl-CoA. (S)-3-Hydroxybutanoyl-CoA <=> Crotonoyl-CoA + H2O (R03026, EC 4.2.1.17). Catalysed by 3-hydroxyacyl-CoA dehydrogenase / enoyl-CoA hydratase / 3-hydroxybutyryl-CoA epimerase: NYR63_04815.
27) (S)-3-Hydroxybutanoyl-CoA <=> Acetoacetyl-CoA. (S)-3-Hydroxybutanoyl-CoA + NAD+ <=> Acetoacetyl-CoA + NADH + H+ (R01975, EC 1.1.1.35). Catalysed by 3-hydroxyacyl-CoA dehydrogenase / enoyl-CoA hydratase / 3-hydroxybutyryl-CoA epimerase: NYR63_04815.
28) Acetoacetyl-CoA <=> Acetyl-CoA. 2 Acetyl-CoA <=> CoA + Acetoacetyl-CoA (R00238, EC 2.3.1.16). Catalysed by acetyl-CoA acyltransferase: NYR63_04810.

[Further reactions]
Hexadecanoic acid <=> Palmitoyl-CoA. ATP + Hexadecanoic acid + CoA <=> AMP + Palmitoyl-CoA + Diphosphate (R01280, EC 6.2.1.3). Catalysed by long-chain-fatty-acid---CoA ligase: fadD (NYR63_02160), NYR63_07910.
(S)-3-Hydroxybutanoyl-CoA <=> (R)-3-Hydroxybutanoyl-CoA (R03276, EC 5.1.2.3). Catalysed by 3-hydroxyacyl-CoA dehydrogenase / enoyl-CoA hydratase / 3-hydroxybutyryl-CoA epimerase: NYR63_04815.
Primary alcohol <=> Aldehyde. Primary alcohol + NAD+ <=> Aldehyde + NADH + H+ (R00623, EC 1.1.1.1). Catalysed by S-(hydroxymethyl)glutathione dehydrogenase / alcohol dehydrogenase: NYR63_06330; acetaldehyde dehydrogenase / alcohol dehydrogenase: adhE (NYR63_05310); alcohol dehydrogenase, propanol-preferring: adhP (NYR63_10795).
Aldehyde <=> Fatty acid. Aldehyde + NAD+ + H2O <=> Fatty acid + NADH + H+ (R00631, EC 1.2.1.3). Catalysed by aldehyde dehydrogenase (NAD+): NYR63_11070.

Name of this pathway: Fatty acid degradation - Actinobacillus genomosp. 1
KEGG pathway agp00071
Class: Metabolism > Lipid metabolism

[Modules complete in this genome]
beta-Oxidation, acyl-CoA synthesis (M00086)
